DUMP biosynthesis in Hymenobacter persicinus

Class: Pyrimidine metabolism. Proteins placed by automatic annotation (unreviewed entries).

Sub-pathway: dUMP from dCTP (dUTP route)
Step 2 of 2: dUTP diphosphatase (EC 3.6.1.23). Genes: dut (EWM57_12390, A0A4V1ZAM8)
  dUTP + H2O = dUMP + diphosphate + H(+) [RHEA:10248]
